Predicted complex C8orf82-ETFA-ETFB-ETFRF1 and others
Organism: Homo sapiens
Complex Portal accession: CPX-19742

Components:
SDHAF1 (Succinate dehydrogenase assembly factor 1, mitochondrial, UniProt A6NFY7)
NDUFAB1 (Acyl carrier protein, mitochondrial, UniProt O14561)
PF4 (Platelet factor 4, UniProt P02776)
ETFA (Electron transfer flavoprotein subunit alpha, mitochondrial, UniProt P13804)
ETFB (Electron transfer flavoprotein subunit beta, UniProt P38117)
KLHL22 (Kelch-like protein 22, UniProt Q53GT1)
LYRM7 (Complex III assembly factor LYRM7, UniProt Q5U5X0)
ETFRF1 (Electron transfer flavoprotein regulatory factor 1, UniProt Q6IPR1)
C8orf82 (UPF0598 protein C8orf82, UniProt Q6P1X6)
SCARF2 (Scavenger receptor class F member 2, UniProt Q96GP6)

hu.MAP: huMAP3_09941.1
Evidence: machine learning method evidence used in automatic assertion (ECO:0008004)